Organism: Mus musculus (translated from human by orthology)
Evidence: text mining, prediction, high-throughput screens or automatic expansion of pathway diagrams; not curated as such by hand

Text-mined or predicted regulation:
1. Transcription factors without a cited paper, each regulates transcription of [this gene product]: Cebpa, Ctcf, E2f4, Egr1, Ets1, Fos, Foxa1, Gata2, Gata3, Prdm14, Sox2, Stat1 [PAZAR, DoRothEA confidence D]

Target: Naf1
Identifier: E9QJT2